AA10G00315 targets
Aethionema arabicum, PlantRegMap

Method: promoter motif matches that lie in conserved elements or pass the FunTFBS conservation filter

Targets with a functional binding site (FunTFBS) (42):
AA102G00004, AA27G00063, AA39G00211, AA8G00352, AA54G00414, AA148G00007, AA14G00023, AA193G00003, AA68G00020, AA32G01072, AA93G00109, AA29G00162, AA14G00024, AA32G01071, AA25G00134, AA54G00083, AA3G00273, AA92G00001, AA39G00465, AA50G00063, AA1054G00001, AA50G00064, AA341G00006, AA24G00034, AA40G00205,
AA72G00022, AA31G00556, AA341G00007, AA40G00582, AA14G00092, AA77G00005, AA93G00014, AA39G00095, AA9G00196, AA38G00010, AA131G00005, AA54G00397, AA2G00214, AA19G00215, AA9G00197, AA40G00206, AA15G00158

Targets with a motif in a conserved element (164):
AA27G00156, AA25G00146, AA10G00246, AA40G00499, AA32G00272, AA31G00531, AA31G00463, AA30G00012, AA890G00001, AA53G01131, AA134G00046, AA44G00388, AA53G01172, AA53G00361, AA53G01012, AA29G00184, AA33G00287, AA53G01080, AA13G00056, AA37G00052, AA26G00310, AA33G00322, AA27G00136, AA236G00003, AA26G00570,
AA23G00099, AA31G00030, AA81G00036, AA10G00362, AA37G00066, AA10G00148, AA104G00009, AA44G00260, AA21G00168, AA31G00462, AA54G00182, AA25G00147, AA33G00218, AA90G00024, AA37G00063, AA17G00051, AA31G00314, AA31G00517, AA31G00527, AA6G00136, AA39G00028, AA26G00102, AA8G00076, AA31G00299, AA17G00105,
AA32G00238, AA26G00404, AA54G00350, AA15G00090, AA21G00062, AA2G00154, AA32G00898, AA65G00194, AA57G00069, AA2G00037, AA21G00192, AA32G01053, AA32G00536, AA32G00907, AA93G00135, AA229G00005, AA26G00582, AA93G00277, AA27G00158, AA39G00772, AA3G00017, AA57G00166, AA10G00321, AA37G00064, AA123G00099,
AA31G00611, AA39G00611, AA12G00011, AA32G00799, AA37G00061, AA29G00050, AA26G00400, AA21G00358, AA10G00484, AA26G00142, AA37G00067, AA44G00257, AA65G00015, AA2G00142, AA27G00139, AA96G00112, AA32G00739, AA87G00299, AA33G00311, AA61G00662, AA26G00440, AA10G00039, AA35G00049, AA10G00440, AA27G00159,
AA14G00079, AA39G00509, AA61G00664, AA6G00335, AA32G00725, AA93G00278, AA44G00005, AA31G00273, AA37G00065, AA32G00523, AA57G00458, AA35G00048, AA57G00114, AA26G00322, AA13G00139, AA164G00006, AA31G00530, AA32G00422, AA32G01129, AA15G00256, AA81G00012, AA64G00018, AA44G00347, AA39G00380, AA61G00665,
AA57G00109, AA32G01195, AA65G00253, AA10G00465, AA27G00137, AA31G00541, AA37G00173, AA44G00389, AA154G00015, AA136G00006, AA88G00010, AA53G00721, AA37G00060, AA27G00138, AA245G00006, AA47G00034, AA32G01052, AA39G00322, AA10G00464, AA33G00222, AA60G00209, AA31G00802, AA19G00095, AA31G00310, AA53G00720,
AA57G00313, AA61G00568, AA6G00334, AA111G00007, AA7G00120, AA38G00071, AA44G00731, AA53G01130, AA87G00300, AA8G00177, AA96G00081, AA29G00199, AA37G00062, AA27G00157
